Phospholipid metabolism in Paralteromonas sediminis

Class: Lipid metabolism. Proteins placed by automatic annotation (unreviewed entries).

Member: acyl phosphate:glycerol-3-phosphate acyltransferase (EC 2.3.1.275). Genes: plsY (DRW07_14295, A0A3N5XZK3)
  an acyl phosphate + sn-glycerol 3-phosphate = a 1-acyl-sn-glycero-3-phosphate + phosphate [RHEA:34075]
Member: phosphate acyltransferase (EC 2.3.1.274). Genes: plsX (DRW07_07140, A0A3N5Y1Z1)
  a fatty acyl-[ACP] + phosphate = an acyl phosphate + holo-[ACP] [RHEA:42292]
